One subsystem of Path2Models BMID000000141466, a genome-scale metabolic model of Pediculus humanus subsp. corporis: 16 reactions and 26 genes.
The model assigns no subsystems; reactions are grouped by the KEGG pathway of their KEGG reaction, so a group may be only a fragment of its pathway. Arrows are two-way because the pipeline did not curate directions.

reaction | equation | compartment | EC | gene rule | PMID
Butanoyl-CoA:oxygen 2-oxidoreductase | H(+) + crotonoyl-CoA(4-) + FADH2 ⇌ H(+) + butanoyl-CoA + FAD | intracellular | 1.3.3.6, 1.3.8.1, 1.3.8.7, 1.3.99.-, 1.3.99.2, 1.3.99.3 | Phum_PHUM226870 or Phum_PHUM510580 or Phum_PHUM475870 or Phum_PHUM320080 or Phum_PHUM320090 or Phum_PHUM617660 | -
Butanoyl-CoA:(acceptor) 2,3-oxidoreductase | H(+) + NADH(2-) + crotonoyl-CoA(4-) ⇌ butanoyl-CoA + NAD(+) | intracellular | 1.3.1.44, 1.3.8.1, 1.3.99.2 | Phum_PHUM510580 or Phum_PHUM226870 or Phum_PHUM320080 or Phum_PHUM320090 or Phum_PHUM475870 or Phum_PHUM617660 | -
(S)-3-Hydroxybutanoyl-CoA:NAD+ oxidoreductase | H(+) + NADH(2-) + acetoacetyl-CoA(4-) ⇌ (S)-3-hydroxybutanoyl-CoA(4-) + NAD(+) | intracellular | 1.1.1.157, 1.1.1.211, 1.1.1.35 | Phum_PHUM268940 | -
(S)-3-Hydroxybutanoyl-CoA hydro-lyase | H2O + crotonoyl-CoA(4-) ⇌ (S)-3-hydroxybutanoyl-CoA(4-) | intracellular | 4.2.1.-, 4.2.1.116, 4.2.1.17, 4.2.1.55 | Phum_PHUM238600 or Phum_PHUM328140 | -
(S)-3-Hydroxybutanoyl-CoA:NADP+ oxidoreductase | H(+) + acetoacetyl-CoA(4-) + NADPH ⇌ (S)-3-hydroxybutanoyl-CoA(4-) + NADP(+) | intracellular | 1.1.1.157, 1.1.1.35 | Phum_PHUM268940 | -
succinyl-CoA:acetoacetate CoA-transferase | acetoacetate + succinyl-CoA(5-) ⇌ acetoacetyl-CoA(4-) + succinate(2-) | intracellular | 2.8.3.5 | Phum_PHUM307460 | -
Acetyl-CoA:acetyl-CoA C-acetyltransferase | CoA + acetoacetyl-CoA(4-) ⇌ 2 acetyl-CoA(4-) | intracellular | 2.3.1.16, 2.3.1.9 | Phum_PHUM080110 or Phum_PHUM491240 | -
acetyl-CoA:acetoacetyl-CoA C-acetyltransferase (thioester-hydrolysing, carboxymethyl-forming) | H(+) + CoA + (3S)-3-hydroxy-3-methylglutaryl-CoA(5-) ⇌ acetoacetyl-CoA(4-) + H2O + acetyl-CoA(4-) | intracellular | 2.3.3.10, 4.1.3.5 | Phum_PHUM544670 | -
(S)-3-hydroxy-3-methylglutaryl-CoA acetoacetate-lyase (acetyl-CoA-forming) | acetoacetate + acetyl-CoA(4-) ⇌ (3S)-3-hydroxy-3-methylglutaryl-CoA(5-) | intracellular | 4.1.3.4 | Phum_PHUM454550 | -
Acetyl-CoA:formate C-acetyltransferase | CoA + pyruvate ⇌ acetyl-CoA(4-) + formate | intracellular | 1.97.1.4, 2.3.1.54 | Phum_PHUM009780 or Phum_PHUM029050 or Phum_PHUM042350 or Phum_PHUM336850 | -
pyruvate:ferredoxin 2-oxidoreductase (CoA-acetylating) | H(+) + CO(2) + reduced ferredoxin + acetyl-CoA(4-) ⇌ CoA + oxidized ferredoxin + pyruvate | intracellular | 1.2.7.-, 1.2.7.1 | Phum_PHUM009780 or Phum_PHUM029050 or Phum_PHUM042350 or Phum_PHUM336850 | -
4-aminobutyrate transaminase (pyruvate dependent) | 4-oxobutanoate + L-alanine zwitterion ⇌ 4-aminobutanoate + pyruvate | intracellular | 2.6.1.-, 2.6.1.96 | Phum_PHUM320310 | -
4-aminobutanoate:2-oxoglutarate aminotransferase | 4-oxobutanoate + L-glutamate ⇌ 4-aminobutanoate + 2-oxoglutarate | intracellular | 2.6.1.19 | Phum_PHUM320310 | -
L-glutamate 1-carboxy-lyase (4-aminobutanoate-forming) | H(+) + L-glutamate ⇌ CO(2) + 4-aminobutanoate | intracellular | 4.1.1.15, 4.1.1.19 | Phum_PHUM035540 or Phum_PHUM157900 | -
2-Hydroxyglutarate:(acceptor) 2-oxidoreductase | H(+) + 2-hydroxyglutarate(2-) + FAD ⇌ H(+) + 2-oxoglutarate + FADH2 | intracellular | 1.1.99.2 | Phum_PHUM349820 | -
Succinate:ubiquinone oxidoreductase | succinate(2-) + Ubiquinone ⇌ Ubiquinol + fumarate(2-) | intracellular | 1.3.5.1 | Phum_PHUM459220 or Phum_PHUM517040 or Phum_PHUM530140 or Phum_PHUM612230 | -

Subsystem: Butanoate metabolism